Organism: Rhodopirellula baltica SH 1. Proteins placed by automatic annotation (unreviewed entries).

Sub-pathway: L-tryptophan from chorismate
Step 1 of 5: anthranilate synthase (EC 4.1.3.27). Genes: trpE (RB7967, Q7UMV0)
  chorismate + L-glutamine = anthranilate + pyruvate + L-glutamate + H(+) [RHEA:21732]
Step 3 of 5: phosphoribosylanthranilate isomerase (EC 5.3.1.24). Genes: trpF (RB8913, Q7UMC3)
  N-(5-phospho-beta-D-ribosyl)anthranilate = 1-(2-carboxyphenylamino)-1-deoxy-D-ribulose 5-phosphate [RHEA:21540]

Pathway: L-tryptophan biosynthesis (amino-acid biosynthesis) in Rhodopirellula baltica SH 1.
